L-isoleucine biosynthesis in Amycolatopsis alba DSM 44262

Class: Amino-acid biosynthesis. Proteins placed by automatic annotation (unreviewed entries).

Sub-pathway: 2-oxobutanoate from L-threonine
Step 1 of 1: threonine ammonia-lyase (EC 4.3.1.19). Genes: ilvA (CFP75_26175, A0A229RK02)
  L-threonine = 2-oxobutanoate + NH4(+) [RHEA:22108]

Sub-pathway: 2-oxobutanoate from pyruvate
Step 1 of 3: (R)-citramalate synthase (EC 2.3.3.21). Genes: CFP75_26455 (A0A229RJN9)
  pyruvate + acetyl-CoA + H2O = (3R)-citramalate + CoA + H(+) [RHEA:19045]

Sub-pathway: L-isoleucine from 2-oxobutanoate
Step 1 of 4: acetolactate synthase (EC 2.2.1.6). Genes: CFP75_26395 (A0A229RJK1), CFP75_26400 (A0A229RJM7)
  2 pyruvate + H(+) = (2S)-2-acetolactate + CO2 [RHEA:25249]
Step 2 of 4: ketol-acid reductoisomerase (NADP(+)) (EC 1.1.1.86); ketol-acid reductoisomerase [NAD(P)(+)] (EC 1.1.1.383). Genes: ilvC (CFP75_26405, A0A229RK91)
  (2R)-2,3-dihydroxy-3-methylbutanoate + NADP(+) = (2S)-2-acetolactate + NADPH + H(+) [RHEA:22068]
  (2R,3R)-2,3-dihydroxy-3-methylpentanoate + NADP(+) = (S)-2-ethyl-2-hydroxy-3-oxobutanoate + NADPH + H(+) [RHEA:13493]
Step 3 of 4: dihydroxy-acid dehydratase (EC 4.2.1.9). Genes: ilvD (CFP75_29855, A0A229RGM3), ilvD (CFP75_26385, A0A229RJM4)
  (2R,3R)-2,3-dihydroxy-3-methylpentanoate = (S)-3-methyl-2-oxopentanoate + H2O [RHEA:27694]
  (2R)-2,3-dihydroxy-3-methylbutanoate = 3-methyl-2-oxobutanoate + H2O [RHEA:24809]
Step 4 of 4: branched-chain-amino-acid transaminase (EC 2.6.1.42). Genes: CFP75_32430 (A0A229RF76)
  L-leucine + 2-oxoglutarate = 4-methyl-2-oxopentanoate + L-glutamate [RHEA:18321]
  L-isoleucine + 2-oxoglutarate = (S)-3-methyl-2-oxopentanoate + L-glutamate [RHEA:24801]
  L-valine + 2-oxoglutarate = 3-methyl-2-oxobutanoate + L-glutamate [RHEA:24813]
Step 4 of 4: branched-chain-amino-acid transaminase (EC 2.6.1.42). Genes: CFP75_16635 (A0A229RUM6)
  L-valine + 2-oxoglutarate = 3-methyl-2-oxobutanoate + L-glutamate [RHEA:24813]
  L-isoleucine + 2-oxoglutarate = (S)-3-methyl-2-oxopentanoate + L-glutamate [RHEA:24801]
  L-leucine + 2-oxoglutarate = 4-methyl-2-oxopentanoate + L-glutamate [RHEA:18321]
